MapMan bin: Protein biosynthesis > translation initiation > Pre-Initiation Complex (PIC) module > eIF2 Met-tRNA binding factor activity > eIF2-GDP recycling complex (eIF2B) > component eIF2B-beta
Species: Daucus carota
Database: MapMan bin assignment (PLAZA 5.0)
Identifier: 17.4.1.2.3.2
Parent bin: Protein biosynthesis > translation initiation > Pre-Initiation Complex (PIC) module > eIF2 Met-tRNA binding factor activity > eIF2-GDP recycling complex (eIF2B)

Genes assigned to this bin (1):
- DCAR_022349
